# Scf00095.g8233 targets

Organism: Utricularia gibba
Source: PlantRegMap
Method: promoter motif matches that lie in conserved elements or pass the FunTFBS conservation filter

Targets with a functional binding site (FunTFBS) (4):
Scf00031.g3895, Scf00055.g5824, Scf00118.g9375, Scf00367.g16368

Targets with a motif in a conserved element (18):
Scf00027.g3452, Scf00028.g3593, Scf00078.g7232, Scf00101.g8511, Scf00128.g9816, Scf00134.g10068, Scf00251.g13815, Scf00262.g14089, Scf00264.g14127, Scf00266.g14174, Scf00351.g16071, Scf00436.g17649, Scf00568.g19563, Scf00568.g19564, Scf00667.g20638, Scf00709.g21023, Scf00914.g22688, Scf00986.g23130
